Organism: Pseudothauera nasutitermitis. Proteins placed by automatic annotation (unreviewed entries).

Member: purine-nucleoside phosphorylase (EC 2.4.2.1). Genes: E6C76_04325 (A0A4S4B0N4)
  a purine D-ribonucleoside + phosphate = a purine nucleobase + alpha-D-ribose 1-phosphate [RHEA:19805]

Pathway: purine nucleoside salvage (purine metabolism) in Pseudothauera nasutitermitis.
